UMP biosynthesis via salvage pathway in Urechidicola croceus

Class: Pyrimidine metabolism. Proteins placed by automatic annotation (unreviewed entries).

Sub-pathway: UMP from uridine
Step 1 of 1: uridine/cytidine kinase (EC 2.7.1.48). Genes: LPB138_13935 (A0A1D8PAW3)
  cytidine + ATP = CMP + ADP + H(+) [RHEA:24674]
  uridine + ATP = UMP + ADP + H(+) [RHEA:16825]
